Chorismate biosynthesis in Micromonospora viridifaciens

Class: Metabolic intermediate biosynthesis. Proteins placed by automatic annotation (unreviewed entries).

Sub-pathway: chorismate from D-erythrose 4-phosphate and phosphoenolpyruvate
Step 1 of 7: 3-deoxy-7-phosphoheptulonate synthase (EC 2.5.1.54). Genes: GA0074695_1498 (A0A1C4VIA9), GA0074695_2003 (A0A1C4W1B5)
  D-erythrose 4-phosphate + phosphoenolpyruvate + H2O = 7-phospho-2-dehydro-3-deoxy-D-arabino-heptonate + phosphate [RHEA:14717]
Step 2 of 7: 3-dehydroquinate synthase (EC 4.2.3.4). Genes: aroB (GA0074695_4930, A0A1C4Z191)
  7-phospho-2-dehydro-3-deoxy-D-arabino-heptonate = 3-dehydroquinate + phosphate [RHEA:21968]
Step 3 of 7: 3-dehydroquinate dehydratase (EC 4.2.1.10). Genes: aroQ (GA0074695_4929, A0A1C4Z056)
  3-dehydroquinate = 3-dehydroshikimate + H2O [RHEA:21096]
Step 5 of 7: shikimate kinase (EC 2.7.1.71). Genes: aroK (GA0074695_4931, A0A1C4Z1A0)
  shikimate + ATP = 3-phosphoshikimate + ADP + H(+) [RHEA:13121]
Step 6 of 7: 3-phosphoshikimate 1-carboxyvinyltransferase (EC 2.5.1.19). Genes: aroA (GA0074695_1295, A0A1C4VAI1)
  3-phosphoshikimate + phosphoenolpyruvate = 5-O-(1-carboxyvinyl)-3-phosphoshikimate + phosphate [RHEA:21256]
Step 7 of 7: chorismate synthase (EC 4.2.3.5). Genes: aroC (GA0074695_4932, A0A1C4Z082)
  5-O-(1-carboxyvinyl)-3-phosphoshikimate = chorismate + phosphate [RHEA:21020]
